Galactosylcyclitol biosynthesis

Organism: Ananas comosus
Source: Plant Reactome R-ACO-1119341; GO: carbohydrate derivative biosynthetic process (GO:1901137)

Inferred computationally, by protein orthology, from the curated rice pathway; names of forms and residue numbers follow that pathway's proteins.

Part of: Secondary metabolism

Steps (the source gives no order):

Reaction 1: D-ononitol+galactinol->D-galactosylononitol+myo-inositol
Equation: D-ononitol + galactinol → D-galactosylononitol + myo-inositol
Takes place in: cytosol
Where:
  galactinol = alpha-D-galactosyl-(1->3)-1D-myo-inositol

Reaction 2: D-pinitol+galactinol->galactopinitol A+myo-inositol
Equation: D-pinitol + galactinol → galactopinitol A + myo-inositol
Takes place in: cytosol
Enzyme or catalyst: galactosyltransferase family, hexosyltransferase activity (EC 2.4.1)
Where:
  galactosyltransferase family = any of Aco011529.1.path1, LOC109726779, LOC109718585

Members (3): Aco011529.1.path1, LOC109718585, LOC109726779